Homologous recombination - Lactobacillus delbrueckii subsp. bulgaricus ND02
KEGG pathway lde03440
Organism: Lactobacillus delbrueckii subsp. bulgaricus ND02 (Prokaryotes > Bacteria > Bacilli > Lactobacillus)
The steps and any description are KEGG's general ones. This genome's genes are matched to them by orthology.
Class: Genetic Information Processing > Replication and repair

[Genes]
- LDBND_1255: Exonuclease RecJ [K07462; EC 3.1.-.-]
- LDBND_0008: Single-stranded DNA-binding protein [K03111]
- recF (LDBND_0004): DNA replication and repair protein recF [K03629]
- recO (LDBND_1138): DNA repair protein recO [K03584]
- recR (LDBND_1541): Recombination protein recR [K06187]
- recA (LDBND_0542): recombinase A [K03553]
- LDBND_1445: DNA polymerase I [K02335; EC 2.7.7.7]
- ruvA (LDBND_1522): Holliday junction ATP-dependent DNA helicase ruvA [K03550]
- ruvB (LDBND_1521): Holliday junction ATP-dependent DNA helicase ruvB [K03551; EC 5.6.2.4]
- LDBND_1327: ATP-dependent DNA helicase RecG [K03655; EC 5.6.2.4]
- LDBND_0693: ATP-dependent DNA helicase, RecD/TraA family [K03581; EC 3.1.11.5]
- dnaE (LDBND_0759): DNA polymerase III, alpha subunit (DnaE) [K02337; EC 2.7.7.7]
- polC (LDBND_1280): DNA polymerase III, alpha subunit (Gram-positive type) (PolC) [K03763; EC 2.7.7.7]
- LDBND_0002: DNA polymerase III, beta subunit [K02338; EC 2.7.7.7]
- dnaX (LDBND_1543): DNA polymerase III, gamma/tau subunit [K02343; EC 2.7.7.7]
- holA (LDBND_0707): DNA polymerase III, delta subunit [K02340; EC 2.7.7.7]
- LDBND_1537: DNA replication ATPase [K02341; EC 2.7.7.7]
- LDBND_0580: DNA polymerase III, epsilon subunit related 3'-5' exonuclease [K02342; EC 2.7.7.7]
- LDBND_1986: DNA polymerase III PolC-type [K02342; EC 2.7.7.7]
- LDBND_1342: Replication restart DNA helicase PriA [K04066; EC 5.6.2.4]
